A KEGG organism pathway
Organism: Chryseobacterium capnotolerans (Prokaryotes > Bacteria > Bacteroidota > Chryseobacterium)
Projected from a reference pathway through KEGG orthologs, so not all of it need apply to this organism.

Reactions:
* 3-Oxopropanoate => Acetyl-CoA. 3-Oxopropanoate + CoA + NAD+ <=> Acetyl-CoA + CO2 + NADH + H+ (R00705, EC 1.2.1.18, 1.2.1.27). Catalysed by malonate-semialdehyde dehydrogenase (acetylating) / methylmalonate-semialdehyde dehydrogenase: H5J24_05955.
* 3-Oxopropanoate => Acetyl-CoA. 3-Oxopropanoate + CoA + NADP+ <=> Acetyl-CoA + CO2 + NADPH + H+ (R00706, EC 1.2.1.18). Catalysed by malonate-semialdehyde dehydrogenase (acetylating) / methylmalonate-semialdehyde dehydrogenase: H5J24_05955.
* beta-Alanine => Pantothenate. ATP + (R)-Pantoate + beta-Alanine <=> AMP + Diphosphate + Pantothenate (R02473, EC 6.3.2.1). Catalysed by pantoate--beta-alanine ligase: H5J24_17900.
* L-Aspartate => beta-Alanine. L-Aspartate <=> beta-Alanine + CO2 (R00489, EC 4.1.1.11). Catalysed by aspartate 1-decarboxylase: H5J24_02860.
* 3-Aminopropanal => beta-Alanine. 3-Aminopropanal + NAD+ + H2O <=> beta-Alanine + NADH + H+ (R00904, EC 1.2.1.3). Catalysed by aldehyde dehydrogenase (NAD+): H5J24_06370, H5J24_08330, H5J24_09805.
* 4-Aminobutyraldehyde => 4-Aminobutanoate. 4-Aminobutyraldehyde + NAD+ + H2O <=> 4-Aminobutanoate + NADH + H+ (R02549, EC 1.2.1.3). Catalysed by aldehyde dehydrogenase (NAD+): H5J24_06370, H5J24_08330, H5J24_09805.

The pathway described above: beta-Alanine metabolism - Chryseobacterium capnotolerans
KEGG pathway ccao00410
Class: Metabolism > Metabolism of other amino acids
